L-kynurenine degradation in Streptomyces netropsis

Class: Amino-acid degradation. Proteins placed by automatic annotation (unreviewed entries).

Sub-pathway: L-alanine and anthranilate from L-kynurenine
Step 1 of 1: kynureninase (EC 3.7.1.3). Genes: kynU (FHS38_003620, A0A7W7LDE6)
  3-hydroxy-L-kynurenine + H2O = 3-hydroxyanthranilate + L-alanine + H(+) [RHEA:25143]
  L-kynurenine + H2O = anthranilate + L-alanine + H(+) [RHEA:16813]
